AMP biosynthesis via salvage pathway in Thermothielavioides terrestris NRRL 8126

Class: Purine metabolism. Proteins placed by automatic annotation (unreviewed entries).

Sub-pathway: AMP from adenine
Step 1 of 1: adenine phosphoribosyltransferase (EC 2.4.2.7). Genes: THITE_2121269 (G2REQ7)
  AMP + diphosphate = 5-phospho-alpha-D-ribose 1-diphosphate + adenine [RHEA:16609]

Sub-pathway: AMP from adenosine
Step 1 of 1: adenosine kinase (EC 2.7.1.20). Genes: THITE_2068211 (G2RAX0)
  adenosine + ATP = AMP + ADP + H(+) [RHEA:20824]
